# Primary bile acid biosynthesis - Caretta caretta (Loggerhead turtle)
KEGG pathway ccay00120
Organism: Caretta caretta (Loggerhead turtle) (Eukaryotes > Animals > Reptiles > Testudines)
Derived from the reference map by orthology, which does not show that the pathway is active here.
Class: Metabolism > Lipid metabolism

Bile acids are steroid carboxylic acids derived from cholesterol in vertebrates. The primary bile acids, cholic acid and chenodeoxycholic acid, are synthesized in the liver and conjugated with taurine or glycine before secretion via bile into the intestine. The conversion from cholesterol to cholic and chenodeoxycholic acids involves four steps: 1) the initiation of synthesis by 7alpha-hydroxylation of sterol precursors, 2) further modifications to the ring structures, 3) side-chain oxidation and shortening (cleavage) by three carbons, and 4) conjugation of the bile acid with taurine or glycine.

## beta-Oxidation, peroxisome, tri/dihydroxycholestanoyl-CoA => choloyl/chenodeoxycholoyl-CoA (module M00862, complete in this genome)
1) (25S)-3alpha,7alpha,12alpha-Trihydroxy-5beta-cholestan-26-oyl-CoA => (24E)-3alpha,7alpha,12alpha-Trihydroxy-5beta-cholest-24-enoyl-CoA. (25S)-3alpha,7alpha,12alpha-Trihydroxy-5beta-cholestan-26-oyl-CoA + Acceptor <=> (24E)-3alpha,7alpha,12alpha-Trihydroxy-5beta-cholest-24-enoyl-CoA + Reduced acceptor (R08735, EC 1.17.99.3). Catalysed by 3alpha,7alpha,12alpha-trihydroxy-5beta-cholestanoyl-CoA 24-hydroxylase: ACOX2 (125640597).
2) (24E)-3alpha,7alpha,12alpha-Trihydroxy-5beta-cholest-24-enoyl-CoA => (24R,25R)-3alpha,7alpha,12alpha,24-Tetrahydroxy-5beta-cholestanoyl-CoA. (24R,25R)-3alpha,7alpha,12alpha,24-Tetrahydroxy-5beta-cholestanoyl-CoA <=> (24E)-3alpha,7alpha,12alpha-Trihydroxy-5beta-cholest-24-enoyl-CoA + H2O (R04813, EC 4.2.1.107). Catalysed by (3R)-3-hydroxyacyl-CoA dehydrogenase / 3a,7a,12a-trihydroxy-5b-cholest-24-enoyl-CoA hydratase / enoyl-CoA hydratase 2: HSD17B4 (125636923).
3) (24R,25R)-3alpha,7alpha,12alpha,24-Tetrahydroxy-5beta-cholestanoyl-CoA => 3alpha,7alpha,12alpha-Trihydroxy-5beta-24-oxocholestanoyl-CoA. (24R,25R)-3alpha,7alpha,12alpha,24-Tetrahydroxy-5beta-cholestanoyl-CoA + NAD+ <=> 3alpha,7alpha,12alpha-Trihydroxy-5beta-24-oxocholestanoyl-CoA + NADH + H+ (R04812, EC 1.1.1.-). Catalysed by (3R)-3-hydroxyacyl-CoA dehydrogenase / 3a,7a,12a-trihydroxy-5b-cholest-24-enoyl-CoA hydratase / enoyl-CoA hydratase 2: HSD17B4.
4) 3alpha,7alpha,12alpha-Trihydroxy-5beta-24-oxocholestanoyl-CoA => Choloyl-CoA. Propanoyl-CoA + Choloyl-CoA <=> CoA + 3alpha,7alpha,12alpha-Trihydroxy-5beta-24-oxocholestanoyl-CoA (R03719, EC 2.3.1.176). Catalysed by sterol carrier protein 2: SCP2 (125640986).
5) New starting compound: (25S)-3alpha,7alpha-Dihydroxy-5beta-cholestanoyl-CoA => (24E)-3alpha,7alpha-Dihydroxy-5beta-cholest-24-enoyl-CoA. (25S)-3alpha,7alpha-Dihydroxy-5beta-cholestanoyl-CoA + Acceptor <=> (24E)-3alpha,7alpha-Dihydroxy-5beta-cholest-24-enoyl-CoA + Reduced acceptor (R08740, EC 1.17.99.3). Catalysed by 3alpha,7alpha,12alpha-trihydroxy-5beta-cholestanoyl-CoA 24-hydroxylase: ACOX2.
6) (24E)-3alpha,7alpha-Dihydroxy-5beta-cholest-24-enoyl-CoA => (24R,25R)-3alpha,7alpha,24-Trihydroxy-5beta-cholestanoyl-CoA. (24E)-3alpha,7alpha-Dihydroxy-5beta-cholest-24-enoyl-CoA + H2O <=> (24R,25R)-3alpha,7alpha,24-Trihydroxy-5beta-cholestanoyl-CoA (R04809, EC 4.2.1.107). Catalysed by (3R)-3-hydroxyacyl-CoA dehydrogenase / 3a,7a,12a-trihydroxy-5b-cholest-24-enoyl-CoA hydratase / enoyl-CoA hydratase 2: HSD17B4.
7) (24R,25R)-3alpha,7alpha,24-Trihydroxy-5beta-cholestanoyl-CoA => 3alpha,7alpha-Dihydroxy-5beta-24-oxocholestanoyl-CoA. (24R,25R)-3alpha,7alpha,24-Trihydroxy-5beta-cholestanoyl-CoA + NAD+ <=> 3alpha,7alpha-Dihydroxy-5beta-24-oxocholestanoyl-CoA + NADH + H+ (R04810, EC 1.1.1.-). Catalysed by (3R)-3-hydroxyacyl-CoA dehydrogenase / 3a,7a,12a-trihydroxy-5b-cholest-24-enoyl-CoA hydratase / enoyl-CoA hydratase 2: HSD17B4.
8) 3alpha,7alpha-Dihydroxy-5beta-24-oxocholestanoyl-CoA => Chenodeoxycholoyl-CoA. Propanoyl-CoA + Chenodeoxycholoyl-CoA <=> CoA + 3alpha,7alpha-Dihydroxy-5beta-24-oxocholestanoyl-CoA (R04811, EC 2.3.1.176). Catalysed by sterol carrier protein 2: SCP2.

## Bile acid biosynthesis, cholesterol => cholate/chenodeoxycholate (module M00104, partly present)
1) Cholesterol => 7alpha-Hydroxycholesterol. Cholesterol + Oxygen + [Reduced NADPH---hemoprotein reductase] <=> 7alpha-Hydroxycholesterol + [Oxidized NADPH---hemoprotein reductase] + H2O (R01463, EC 1.14.14.23). Catalysed by cholesterol 7alpha-monooxygenase: CYP7A1 (125631059).
2) 7alpha-Hydroxycholesterol => 7alpha-Hydroxycholest-4-en-3-one. 7alpha-Hydroxycholesterol + NAD+ <=> 7alpha-Hydroxycholest-4-en-3-one + NADH + H+ (R04263, EC 1.1.1.181). Catalysed by cholest-5-ene-3beta,7alpha-diol 3beta-dehydrogenase: HSD3B7 (125639101).
3) 7alpha-Hydroxycholest-4-en-3-one => 4-Cholesten-7alpha,12alpha-diol-3-one. 7alpha-Hydroxycholest-4-en-3-one + [Reduced NADPH---hemoprotein reductase] + Oxygen <=> 4-Cholesten-7alpha,12alpha-diol-3-one + [Oxidized NADPH---hemoprotein reductase] + H2O (R04826, EC 1.14.14.139). Catalysed by sterol 12-alpha-hydroxylase: CYP8B1 (125630813).
4) 4-Cholesten-7alpha,12alpha-diol-3-one => 7alpha,12alpha-Dihydroxy-5beta-cholestan-3-one. 7alpha,12alpha-Dihydroxy-5beta-cholestan-3-one + NADP+ <=> 4-Cholesten-7alpha,12alpha-diol-3-one + NADPH + H+ (R04823, EC 1.3.1.3). Catalysed by 3-oxo-5-beta-steroid 4-dehydrogenase: AKR1D1 (125627201).
5) 7alpha,12alpha-Dihydroxy-5beta-cholestan-3-one => 3alpha,7alpha,12alpha-Trihydroxy-5beta-cholestane. Reaction R04824 or R04825. No gene is listed for this step.
6) 3alpha,7alpha,12alpha-Trihydroxy-5beta-cholestane => 3alpha,7alpha,12alpha,26-Tetrahydroxy-5beta-cholestane. 3alpha,7alpha,12alpha-Trihydroxy-5beta-cholestane + Oxygen + 2 H+ + 2 Reduced adrenal ferredoxin <=> 3alpha,7alpha,12alpha,26-Tetrahydroxy-5beta-cholestane + H2O + 2 Oxidized adrenal ferredoxin (R04807, EC 1.14.15.15). Catalysed by cholestanetriol 26-monooxygenase: CYP27A1 (125644577).
7) 3alpha,7alpha,12alpha,26-Tetrahydroxy-5beta-cholestane <=> 3alpha,7alpha,12alpha-Trihydroxy-5beta-cholestan-26-al (R08759, EC 1.14.15.15). Catalysed by cholestanetriol 26-monooxygenase: CYP27A1.
8) 3alpha,7alpha,12alpha-Trihydroxy-5beta-cholestan-26-al => 3alpha,7alpha,12alpha-Trihydroxy-5beta-cholestanoate. 3alpha,7alpha,12alpha-Trihydroxy-5beta-cholestan-26-al + Oxygen + 2 H+ + 2 Reduced adrenal ferredoxin <=> 3alpha,7alpha,12alpha-Trihydroxy-5beta-cholestanoate + H2O + 2 Oxidized adrenal ferredoxin (R08761, EC 1.14.15.15). Catalysed by cholestanetriol 26-monooxygenase: CYP27A1.
9) 3alpha,7alpha,12alpha-Trihydroxy-5beta-cholestanoate => (25R)-3alpha,7alpha,12alpha-Trihydroxy-5beta-cholestan-26-oyl-CoA. Reaction R08733. No gene is listed for this step.
10) (25R)-3alpha,7alpha,12alpha-Trihydroxy-5beta-cholestan-26-oyl-CoA <=> (25S)-3alpha,7alpha,12alpha-Trihydroxy-5beta-cholestan-26-oyl-CoA (R08734, EC 5.1.99.4). Catalysed by alpha-methylacyl-CoA racemase: AMACR (125636928).
11) (25S)-3alpha,7alpha,12alpha-Trihydroxy-5beta-cholestan-26-oyl-CoA => (24E)-3alpha,7alpha,12alpha-Trihydroxy-5beta-cholest-24-enoyl-CoA. Reaction R08735 (ACOX2), as in step 1 of module M00862.
12) (24E)-3alpha,7alpha,12alpha-Trihydroxy-5beta-cholest-24-enoyl-CoA => (24R,25R)-3alpha,7alpha,12alpha,24-Tetrahydroxy-5beta-cholestanoyl-CoA. Reaction R04813 (HSD17B4), as in step 2 of module M00862.
13) (24R,25R)-3alpha,7alpha,12alpha,24-Tetrahydroxy-5beta-cholestanoyl-CoA => 3alpha,7alpha,12alpha-Trihydroxy-5beta-24-oxocholestanoyl-CoA. Reaction R04812 (HSD17B4), as in step 3 of module M00862.
14) 3alpha,7alpha,12alpha-Trihydroxy-5beta-24-oxocholestanoyl-CoA => Choloyl-CoA. Reaction R03719 (SCP2), as in step 4 of module M00862.
15) Choloyl-CoA => Cholic acid. Choloyl-CoA + H2O <=> Cholic acid + CoA (R07296, EC 3.1.2.27). Catalysed by bile acid-CoA:amino acid N-acyltransferase: BAAT (125636624), 125638328; acyl-CoA thioesterase 8: ACOT8 (125622162).
16) From the product of step 2: 7alpha-Hydroxycholest-4-en-3-one => 7alpha-Hydroxy-5beta-cholestan-3-one. 7alpha-Hydroxy-5beta-cholestan-3-one + NADP+ <=> 7alpha-Hydroxycholest-4-en-3-one + NADPH + H+ (R04817, EC 1.3.1.3). Catalysed by 3-oxo-5-beta-steroid 4-dehydrogenase: AKR1D1.
17) 7alpha-Hydroxy-5beta-cholestan-3-one => 3alpha,7alpha-Dihydroxy-5beta-cholestane. Reaction R04818 or R04819. No gene is listed for this step.
18) 3alpha,7alpha-Dihydroxy-5beta-cholestane => 3alpha,7alpha,26-Trihydroxy-5beta-cholestane. 3alpha,7alpha-Dihydroxy-5beta-cholestane + Oxygen + 2 H+ + 2 Reduced adrenal ferredoxin <=> 3alpha,7alpha,26-Trihydroxy-5beta-cholestane + H2O + 2 Oxidized adrenal ferredoxin (R04806, EC 1.14.15.15). Catalysed by cholestanetriol 26-monooxygenase: CYP27A1.
19) 3alpha,7alpha,26-Trihydroxy-5beta-cholestane <=> 3alpha,7alpha-Dihydroxy-5beta-cholestan-26-al (R08758, EC 1.14.15.15). Catalysed by cholestanetriol 26-monooxygenase: CYP27A1.
20) 3alpha,7alpha-Dihydroxy-5beta-cholestan-26-al => 3alpha,7alpha-Dihydroxy-5beta-cholestanate. 3alpha,7alpha-Dihydroxy-5beta-cholestan-26-al + Oxygen + 2 H+ + 2 Reduced adrenal ferredoxin <=> 3alpha,7alpha-Dihydroxy-5beta-cholestanate + H2O + 2 Oxidized adrenal ferredoxin (R08760, EC 1.14.15.15). Catalysed by cholestanetriol 26-monooxygenase: CYP27A1.
21) 3alpha,7alpha-Dihydroxy-5beta-cholestanate => (25R)-3alpha,7alpha-Dihydroxy-5beta-cholestanoyl-CoA. Reaction R08738. No gene is listed for this step.
22) (25R)-3alpha,7alpha-Dihydroxy-5beta-cholestanoyl-CoA <=> (25S)-3alpha,7alpha-Dihydroxy-5beta-cholestanoyl-CoA (R08739, EC 5.1.99.4). Catalysed by alpha-methylacyl-CoA racemase: AMACR.
23) (25S)-3alpha,7alpha-Dihydroxy-5beta-cholestanoyl-CoA => (24E)-3alpha,7alpha-Dihydroxy-5beta-cholest-24-enoyl-CoA. Reaction R08740 (ACOX2), as in step 5 of module M00862.
24) (24E)-3alpha,7alpha-Dihydroxy-5beta-cholest-24-enoyl-CoA => (24R,25R)-3alpha,7alpha,24-Trihydroxy-5beta-cholestanoyl-CoA. Reaction R04809 (HSD17B4), as in step 6 of module M00862.
25) (24R,25R)-3alpha,7alpha,24-Trihydroxy-5beta-cholestanoyl-CoA => 3alpha,7alpha-Dihydroxy-5beta-24-oxocholestanoyl-CoA. Reaction R04810 (HSD17B4), as in step 7 of module M00862.
26) 3alpha,7alpha-Dihydroxy-5beta-24-oxocholestanoyl-CoA => Chenodeoxycholoyl-CoA. Reaction R04811 (SCP2), as in step 8 of module M00862.
27) Chenodeoxycholoyl-CoA => Chenodeoxycholate. Chenodeoxycholate + CoA <=> Chenodeoxycholoyl-CoA + H2O (R03974, EC 3.1.2.27). Catalysed by bile acid-CoA:amino acid N-acyltransferase: BAAT, 125638328; acyl-CoA thioesterase 8: ACOT8.

## Conjugated bile acid biosynthesis, cholate => taurocholate/glycocholate (module M00106, partly present)
1) Cholic acid => Choloyl-CoA. Reaction R02794. No gene is listed for this step.
2) Choloyl-CoA => Taurocholate. Choloyl-CoA + Taurine <=> CoA + Taurocholate (R03720, EC 2.3.1.65). Catalysed by bile acid-CoA:amino acid N-acyltransferase: BAAT, 125638328.
3) From the product of step 1: Choloyl-CoA => Glycocholate. Choloyl-CoA + Glycine <=> CoA + Glycocholate (R03718, EC 2.3.1.65). Catalysed by bile acid-CoA:amino acid N-acyltransferase: BAAT, 125638328.

## Further reactions
  Cholesterol => Cerebrosterol. Cholesterol + [Reduced NADPH---hemoprotein reductase] + Oxygen <=> Cerebrosterol + [Oxidized NADPH---hemoprotein reductase] + H2O (R07207, EC 1.14.14.25). Catalysed by cholesterol 24-hydroxylase: CYP46A1 (125639047).
  Cerebrosterol => (24S)-Cholest-5-ene-3beta,7alpha,24-triol. Cerebrosterol + [Reduced NADPH---hemoprotein reductase] + Oxygen <=> (24S)-Cholest-5-ene-3beta,7alpha,24-triol + [Oxidized NADPH---hemoprotein reductase] + H2O (R07208, EC 1.14.14.26). Catalysed by 24-hydroxycholesterol 7alpha-hydroxylase: 125634650, 125634653.
  (24S)-Cholest-5-ene-3beta,7alpha,24-triol => 7alpha,24-Dihydroxy-4-cholesten-3-one. (24S)-Cholest-5-ene-3beta,7alpha,24-triol + NAD+ <=> 7alpha,24-Dihydroxy-4-cholesten-3-one + NADH + H+ (R08721, EC 1.1.1.181). Catalysed by cholest-5-ene-3beta,7alpha-diol 3beta-dehydrogenase: HSD3B7.
  Cholesterol => 25-Hydroxycholesterol. Cholesterol + Reduced acceptor + Oxygen <=> 25-Hydroxycholesterol + Acceptor + H2O (R07218, EC 1.14.99.38). Catalysed by cholesterol 25-hydroxylase: CH25H (125639644).
  25-Hydroxycholesterol => Cholest-5-ene-3beta,7alpha,25-triol. 25-Hydroxycholesterol + [Reduced NADPH---hemoprotein reductase] + Oxygen <=> Cholest-5-ene-3beta,7alpha,25-triol + [Oxidized NADPH---hemoprotein reductase] + H2O (R07209, EC 1.14.14.29). Catalysed by 25/26-hydroxycholesterol 7alpha-hydroxylase: CYP7B1 (125632510).
  Cholest-5-ene-3beta,7alpha,25-triol => 7alpha,25-Dihydroxy-4-cholesten-3-one. Cholest-5-ene-3beta,7alpha,25-triol + NAD+ <=> 7alpha,25-Dihydroxy-4-cholesten-3-one + NADH + H+ (R08723, EC 1.1.1.181). Catalysed by cholest-5-ene-3beta,7alpha-diol 3beta-dehydrogenase: HSD3B7.
  Cholesterol => Cholest-5-ene-3beta,26-diol. Cholesterol + Oxygen + 2 H+ + 2 Reduced adrenal ferredoxin <=> Cholest-5-ene-3beta,26-diol + H2O + 2 Oxidized adrenal ferredoxin (R08505, EC 1.14.15.15). Catalysed by cholestanetriol 26-monooxygenase: CYP27A1.
  Cholest-5-ene-3beta,26-diol => 7alpha,27-Dihydroxycholesterol. Cholest-5-ene-3beta,26-diol + [Reduced NADPH---hemoprotein reductase] + Oxygen <=> 7alpha,27-Dihydroxycholesterol + [Oxidized NADPH---hemoprotein reductase] + H2O (R07372, EC 1.14.14.23, 1.14.14.29). Catalysed by cholesterol 7alpha-monooxygenase: CYP7A1; 25/26-hydroxycholesterol 7alpha-hydroxylase: CYP7B1.
  7alpha,27-Dihydroxycholesterol => 7alpha,26-Dihydroxy-4-cholesten-3-one. 7alpha,27-Dihydroxycholesterol + NAD+ <=> 7alpha,26-Dihydroxy-4-cholesten-3-one + NADH + H+ (R08724, EC 1.1.1.181). Catalysed by cholest-5-ene-3beta,7alpha-diol 3beta-dehydrogenase: HSD3B7.
  3beta-Hydroxy-5-cholestenoate => 3beta,7alpha-Dihydroxy-5-cholestenoate. 3beta-Hydroxy-5-cholestenoate + Oxygen + NADPH + H+ <=> 3beta,7alpha-Dihydroxy-5-cholestenoate + NADP+ + H2O (R08727, EC 1.14.14.29). Catalysed by 25/26-hydroxycholesterol 7alpha-hydroxylase: CYP7B1.
  3beta,7alpha-Dihydroxy-5-cholestenoate => 7alpha-Hydroxy-3-oxo-4-cholestenoate. 3beta,7alpha-Dihydroxy-5-cholestenoate + NAD+ <=> 7alpha-Hydroxy-3-oxo-4-cholestenoate + NADH + H+ (R08728, EC 1.1.1.181). Catalysed by cholest-5-ene-3beta,7alpha-diol 3beta-dehydrogenase: HSD3B7.
  3alpha,7alpha-Dihydroxy-5beta-cholestane => 3alpha,7alpha,12alpha-Trihydroxy-5beta-cholestane. 3alpha,7alpha-Dihydroxy-5beta-cholestane + [Reduced NADPH---hemoprotein reductase] + Oxygen <=> 3alpha,7alpha,12alpha-Trihydroxy-5beta-cholestane + [Oxidized NADPH---hemoprotein reductase] + H2O (R07204, EC 1.14.14.139). Catalysed by sterol 12-alpha-hydroxylase: CYP8B1.
  Glycine + Chenodeoxycholoyl-CoA => Glycochenodeoxycholate. Chenodeoxycholoyl-CoA + Glycine <=> Glycochenodeoxycholate + CoA (R08744, EC 2.3.1.65). Catalysed by bile acid-CoA:amino acid N-acyltransferase: BAAT, 125638328.
  Taurine + Chenodeoxycholoyl-CoA => Taurochenodeoxycholate. Chenodeoxycholoyl-CoA + Taurine <=> Taurochenodeoxycholate + CoA (R08745, EC 2.3.1.65). Catalysed by bile acid-CoA:amino acid N-acyltransferase: BAAT, 125638328.

## Modules complete in this genome
  beta-Oxidation, peroxisome, tri/dihydroxycholestanoyl-CoA => choloyl/chenodeoxycholoyl-CoA (M00862)
